Organism: Gallus gallus

Receptors in cell-cell communication lists:
1. CD200: listed by ConnectomeDB2025; inferred from the human pair; PMID 12960329

Ligand: CD200R1B
Protein name: Cell surface glycoprotein CD200 receptor 1-B